Valine, leucine, and isoleucine metabolism in Paraclostridium bifermentans Cbm
Subsystem of AGORA2 Paraclostridium bifermentans Cbm, a genome-scale metabolic model of Paraclostridium bifermentans Cbm, version 2.01. It holds 13 reactions and 1 gene.
Reactions are grouped by the subsystem they have in other AGORA2 strains.

- (S)-3-Hydroxyisobutyryl-CoA + H2O -> 3-hydroxy-2-methylpropanoate + CoA + H+ in the cytoplasm. 3-hydroxyisobutyryl-CoA hydrolase (EC 3.1.2.4), no gene assigned.
- 3-hydroxy-2-methylpropanoate + NAD+ -> H+ + (S)-Methylmalonate semialdehyde + NADH in the cytoplasm. 3-hydroxyisobutyrate dehydrogenase (EC 1.1.1.31), no gene assigned.
- CoA + (S)-Methylmalonate semialdehyde + NAD+ -> CO2 + NADH + Propanoyl-CoA in the cytoplasm. (S)-Methylmalonate semialdehyde:NAD+ oxidoreductase (CoA-propanoylating) (EC 1.2.1.27), no gene assigned.
- 2 H2O + 3 L-leucine -> CO2 + 2 Isocaproate + Isovalerate, 3-Methylbutanoate + 3 Ammonium in the cytoplasm. Leucine oxidation by gut bacteria, no gene assigned.
- H2O + L-leucine + NAD+ <-> 4-methyl-2-oxopentanoate + H+ + NADH + Ammonium in the cytoplasm. L-leucine:NAD+ oxidoreductase(deaminating) (EC 1.4.1.9), no gene assigned.
- 4-methyl-2-oxopentanoate + CoA + NAD+ <-> CO2 + Isovaleryl-CoA + NADH in the cytoplasm. 2-oxoisovalerate dehydrogenase (acylating; 4-methyl-2-oxopentaoate) (EC 1.2.1.25), no gene assigned.
- H2O + L-isoleucine + NAD+ <-> 3-methyl-2-oxopentanoate + H+ + NADH + Ammonium in the cytoplasm. ile-L[c]:nad[c]+ oxidoreductase(deaminating) (EC 1.4.1.9), no gene assigned.
- 3-methyl-2-oxopentanoate + CoA + NAD+ -> 2-methylbutanoyl-CoA(4-) + CO2 + NADH in the cytoplasm. 2-oxoisovalerate dehydrogenase (acylating; 3-methyl-2-oxopentanoate) (EC 1.2.1.25), no gene assigned.
- 2 2-methylbutanoyl-CoA(4-) + O2 -> 2 2-methylcrotonoyl-CoA(4-) + 2 H2O in the cytoplasm. (S)-2-methylbutanoyl-CoA:oxygen 2,3-oxidoreductase (EC 1.3.8.1), encoded by Paraclostridium_bifermentans_Cbm__.RAST.CDS.1801.
- 4 H2O + 5 L-valine -> CO2 + H+ + 6 Isobutyrate, 2-Methylpropanoate + 5 Ammonium in the cytoplasm. Valine oxidation by gut bacteria, no gene assigned.
- 2-Oxoglutarate + L-valine <-> 3-methyl-2-oxobutanoate + L-glutamate in the cytoplasm. Valine Transaminase (EC 2.6.1.42, 2.6.1.6), no gene assigned.
- 3-methyl-2-oxobutanoate + CoA + NAD+ -> CO2 + isobutyryl-CoA(4-) + NADH in the cytoplasm. 2-oxoisovalerate dehydrogenase (acylating; 3-methyl-2-oxobutanoate) (EC 1.2.1.25), no gene assigned.
- 2 isobutyryl-CoA(4-) + O2 -> 2 2-Methylprop-2-enoyl-CoA + 2 H2O in the cytoplasm. acyl-CoA dehydrogenase (Isobutiryl-CoA) (EC 1.3.8.1), encoded by Paraclostridium_bifermentans_Cbm__.RAST.CDS.1801.